Pentose phosphate pathway - Flavobacterium panici
KEGG pathway fpb00030
Organism: Flavobacterium panici (Prokaryotes > Bacteria > Bacteroidota > Flavobacterium)
The steps and any description are KEGG's general ones. This genome's genes are matched to them by orthology.
Class: Metabolism > Carbohydrate metabolism

Pentose phosphate pathway (Pentose phosphate cycle) (module M00004, complete in this genome)
(1) beta-D-Glucose 6-phosphate => D-Glucono-1,5-lactone 6-phosphate. beta-D-Glucose 6-phosphate + NADP+ <=> D-Glucono-1,5-lactone 6-phosphate + NADPH + H+ (R02736, EC 1.1.1.363, 1.1.1.49). Catalysed by glucose-6-phosphate 1-dehydrogenase: zwf (NLJ00_23575). Alternatively: beta-D-Glucose 6-phosphate + NAD+ <=> D-Glucono-1,5-lactone 6-phosphate + NADH + H+ (R10907, EC 1.1.1.363). Catalysed by glucose-6-phosphate 1-dehydrogenase: zwf.
(2) D-Glucono-1,5-lactone 6-phosphate => 6-Phospho-D-gluconate. D-Glucono-1,5-lactone 6-phosphate + H2O <=> 6-Phospho-D-gluconate (R02035, EC 3.1.1.31). Catalysed by 6-phosphogluconolactonase: pgl (NLJ00_23580); 6-phosphogluconolactonase: NLJ00_13140.
(3) 6-Phospho-D-gluconate => D-Ribulose 5-phosphate. 6-Phospho-D-gluconate + NADP+ <=> D-Ribulose 5-phosphate + CO2 + NADPH + H+ (R01528, EC 1.1.1.44). Catalysed by 6-phosphogluconate dehydrogenase: gndA (NLJ00_23570). Alternatively: 6-Phospho-D-gluconate + NAD+ <=> D-Ribulose 5-phosphate + CO2 + NADH + H+ (R10221, EC 1.1.1.343). Catalysed by 6-phosphogluconate dehydrogenase: gndA.
(4) D-Ribulose 5-phosphate <=> D-Xylulose 5-phosphate (R01529, EC 5.1.3.1). Catalysed by ribulose-phosphate 3-epimerase: rpe (NLJ00_07530).
(5) From the product of step 3: D-Ribulose 5-phosphate <=> D-Ribose 5-phosphate. D-Ribose 5-phosphate <=> D-Ribulose 5-phosphate (R01056, EC 5.3.1.6). Catalysed by ribose 5-phosphate isomerase B: rpiB (NLJ00_05490).
(6) D-Ribose 5-phosphate + D-Xylulose 5-phosphate <=> Sedoheptulose 7-phosphate + D-Glyceraldehyde 3-phosphate. Sedoheptulose 7-phosphate + D-Glyceraldehyde 3-phosphate <=> D-Ribose 5-phosphate + D-Xylulose 5-phosphate (R01641, EC 2.2.1.1). Catalysed by transketolase: NLJ00_00240, NLJ00_00245.
(7) Sedoheptulose 7-phosphate + D-Glyceraldehyde 3-phosphate <=> D-Erythrose 4-phosphate + D-Fructose 6-phosphate (R08575, EC 2.2.1.2). Catalysed by transaldolase: fsa (NLJ00_22010), fsa (NLJ00_10930).
(8) D-Erythrose 4-phosphate + D-Xylulose 5-phosphate <=> D-Fructose 6-phosphate + D-Glyceraldehyde 3-phosphate. D-Fructose 6-phosphate + D-Glyceraldehyde 3-phosphate <=> D-Erythrose 4-phosphate + D-Xylulose 5-phosphate (R01067, EC 2.2.1.1). Catalysed by transketolase: NLJ00_00240, NLJ00_00245.
(9) D-Fructose 6-phosphate <=> alpha-D-Glucose 6-phosphate. alpha-D-Glucose 6-phosphate <=> D-Fructose 6-phosphate (R13199, EC 5.3.1.9). Catalysed by glucose-6-phosphate isomerase: pgi (NLJ00_04075).
(10) alpha-D-Glucose 6-phosphate <=> beta-D-Glucose 6-phosphate (R02739, EC 5.3.1.9). Catalysed by glucose-6-phosphate isomerase: pgi.

Formaldehyde assimilation, ribulose monophosphate pathway (module M00345, partly present)
(1) D-Ribulose 5-phosphate + Formaldehyde <=> D-arabino-Hex-3-ulose 6-phosphate. Reaction R05338. No gene is listed for this step.
(2) D-arabino-Hex-3-ulose 6-phosphate <=> D-Fructose 6-phosphate. Reaction R05339. No gene is listed for this step.
(3) D-Fructose 6-phosphate => D-Fructose 1,6-bisphosphate. ATP + D-Fructose 6-phosphate <=> ADP + D-Fructose 1,6-bisphosphate (R00756, EC 2.7.1.11). Catalysed by 6-phosphofructokinase 1: pfkA (NLJ00_22135).
(4) D-Fructose 1,6-bisphosphate <=> D-Glyceraldehyde 3-phosphate. D-Fructose 1,6-bisphosphate <=> Glycerone phosphate + D-Glyceraldehyde 3-phosphate (R01068, EC 4.1.2.13). Catalysed by fructose-bisphosphate aldolase, class I: NLJ00_05125; fructose-bisphosphate aldolase, class II: fbaA (NLJ00_07745).

Further reactions
* 2-Dehydro-3-deoxy-6-phospho-D-gluconate <=> D-Glyceraldehyde 3-phosphate + Pyruvate (R05605, EC 4.1.2.14). Catalysed by 2-dehydro-3-deoxyphosphogluconate aldolase / (4S)-4-hydroxy-2-oxoglutarate aldolase: NLJ00_20970, NLJ00_03715.
* D-Ribose 5-phosphate <=> 5-Phospho-alpha-D-ribose 1-diphosphate. ATP + D-Ribose 5-phosphate <=> AMP + 5-Phospho-alpha-D-ribose 1-diphosphate (R01049, EC 2.7.6.1). Catalysed by ribose-phosphate pyrophosphokinase: NLJ00_06080, prs (NLJ00_04160).
* 2-Dehydro-3-deoxy-D-gluconate => 2-Dehydro-3-deoxy-6-phospho-D-gluconate. ATP + 2-Dehydro-3-deoxy-D-gluconate <=> ADP + 2-Dehydro-3-deoxy-6-phospho-D-gluconate (R01541, EC 2.7.1.45). Catalysed by 2-dehydro-3-deoxygluconokinase: NLJ00_20975, NLJ00_03710.
* D-Glyceraldehyde 3-phosphate => 3-Phospho-D-glycerate. D-Glyceraldehyde 3-phosphate + NADP+ + H2O <=> 3-Phospho-D-glycerate + NADPH + H+ (R01058, EC 1.2.1.9). Catalysed by glyceraldehyde-3-phosphate dehydrogenase (NADP+): NLJ00_16635, NLJ00_23955.
* D-Fructose 1,6-bisphosphate => D-Fructose 6-phosphate. D-Fructose 1,6-bisphosphate + H2O <=> D-Fructose 6-phosphate + Orthophosphate (R00762, EC 3.1.3.11). Catalysed by fructose-1,6-bisphosphatase I: fbp (NLJ00_03060).
* alpha-D-Glucose 6-phosphate <=> beta-D-Fructose 6-phosphate (R02740, EC 5.3.1.9). Catalysed by glucose-6-phosphate isomerase: pgi.
* D-Gluconic acid => 6-Phospho-D-gluconate. ATP + D-Gluconic acid <=> ADP + 6-Phospho-D-gluconate (R01737, EC 2.7.1.12). Catalysed by gluconokinase: NLJ00_21145.
* D-Glucono-1,5-lactone => D-Gluconic acid. D-Glucono-1,5-lactone + H2O <=> D-Gluconic acid (R01519, EC 3.1.1.17). Catalysed by gluconolactonase: NLJ00_21150.
* 2-Deoxy-D-ribose 5-phosphate <=> D-Glyceraldehyde 3-phosphate. 2-Deoxy-D-ribose 5-phosphate <=> D-Glyceraldehyde 3-phosphate + Acetaldehyde (R01066, EC 4.1.2.4). Catalysed by deoxyribose-phosphate aldolase: deoC (NLJ00_08755).

Modules complete in this genome
* Pentose phosphate pathway (Pentose phosphate cycle) (M00004)
* PRPP biosynthesis, ribose-5P => PRPP (M00005)
* Pentose phosphate pathway, oxidative phase, glucose-6P => ribulose-5P (M00006)
* Pentose phosphate pathway, non-oxidative phase, fructose-6P => ribose-5P (M00007)
* Galacturonate degradation, bacteria, galacturonate => pyruvate + glyceraldehyde-3P (M00631)
